Phosphatidylglycerol biosynthesis in Pandoraea bronchicola

Class: Phospholipid metabolism. Proteins placed by automatic annotation (unreviewed entries).

Sub-pathway: phosphatidylglycerol from CDP-diacylglycerol
Step 2 of 2: phosphatidylglycerophosphatase (EC 3.1.3.27). Genes: PBR20603_03719 (A0A5E5BWP7)
  a 1,2-diacyl-sn-glycero-3-phospho-(1'-sn-glycero-3'-phosphate) + H2O = a 1,2-diacyl-sn-glycero-3-phospho-(1'-sn-glycerol) + phosphate [RHEA:33751]
